# Pyrimidine metabolism - Candidatus Hepatoplasma scabrum
KEGG pathway hsg00240
Organism: Candidatus Hepatoplasma scabrum (Prokaryotes > Bacteria > Mycoplasmatota > Hepatoplasma)
Derived from the reference map by orthology, which does not show that the pathway is active here.
Class: Metabolism > Nucleotide metabolism

Pyrimidine ribonucleotide biosynthesis, UMP => UDP/UTP,CDP/CTP (module M00052, partly present):
1. UMP <=> UDP. ATP + UMP <=> ADP + UDP (R00158, EC 2.7.4.22). Catalysed by uridylate kinase: pyrH (HPPSJP_1590).
2. UDP <=> UTP. Reaction R00156. No gene is listed for this step.
3. UTP => CTP. ATP + UTP + Ammonia <=> ADP + Orthophosphate + CTP (R00571, EC 6.3.4.2). Catalysed by CTP synthase: pyrG (HPPSJP_5210). Alternatively: ATP + UTP + L-Glutamine + H2O <=> ADP + Orthophosphate + CTP + L-Glutamate (R00573, EC 6.3.4.2). Catalysed by CTP synthase: pyrG.
4. CTP <=> CDP. Reaction R00570. No gene is listed for this step.

Pyrimidine deoxyribonucleotide biosynthesis, UDP => dTTP (module M00938, partly present):
1. UDP => dUDP. dUDP + Thioredoxin disulfide + H2O <=> Thioredoxin + UDP (R02018, EC 1.17.4.1). Catalysed by ribonucleoside-diphosphate reductase alpha chain: HPPSJP_2830; ribonucleoside-diphosphate reductase beta chain: nrdF (HPPSJP_2820).
2. dUDP <=> dUTP. Reaction R02331. No gene is listed for this step.
3. dUTP => dUMP. Reaction R02100. No gene is listed for this step.
4. dUMP => dTMP. dUMP + 5,10-Methylenetetrahydrofolate <=> Dihydrofolate + dTMP (R02101, EC 2.1.1.45). Catalysed by thymidylate synthase: thyA (HPPSJP_1090).
5. dTMP => dTDP. ATP + dTMP <=> ADP + dTDP (R02094, EC 2.7.4.9). Catalysed by dTMP kinase: tmk (HPPSJP_5340).
6. dTDP <=> dTTP. Reaction R02093. No gene is listed for this step.

Further reactions:
Uracil => UMP. UMP + Diphosphate <=> Uracil + 5-Phospho-alpha-D-ribose 1-diphosphate (R00966, EC 2.4.2.9). Catalysed by uracil phosphoribosyltransferase: upp (HPPSJP_1150).
Uridine => UMP. ATP + Uridine <=> ADP + UMP (R00964, EC 2.7.1.48). Catalysed by uridine kinase: HPPSJP_2730.
Uridine => UMP. UTP + Uridine <=> UDP + UMP (R00967). Catalysed by uridine kinase: HPPSJP_2730.
Uridine => UMP. GTP + Uridine <=> GDP + UMP (R00968, EC 2.7.1.48). Catalysed by uridine kinase: HPPSJP_2730.
Uridine => UMP. ITP + Uridine <=> IDP + UMP (R00970). Catalysed by uridine kinase: HPPSJP_2730.
Uridine <=> Uracil. Uridine + Orthophosphate <=> Uracil + alpha-D-Ribose 1-phosphate (R01876, EC 2.4.2.2). Catalysed by pyrimidine-nucleoside phosphorylase: pdp (HPPSJP_1740).
Uridine => UMP. dGTP + Uridine <=> dGDP + UMP (R01880). Catalysed by uridine kinase: HPPSJP_2730.
Uridine => UMP. dTTP + Uridine <=> dTDP + UMP (R02097). Catalysed by uridine kinase: HPPSJP_2730.
Uridine => UMP. dCTP + Uridine <=> dCDP + UMP (R02327). Catalysed by uridine kinase: HPPSJP_2730.
Uridine => UMP. dUTP + Uridine <=> dUDP + UMP (R02332). Catalysed by uridine kinase: HPPSJP_2730.
dUMP => dUDP. ATP + dUMP <=> ADP + dUDP (R02098, EC 2.7.4.9). Catalysed by dTMP kinase: tmk.
Deoxyuridine => dUMP. ATP + Deoxyuridine <=> ADP + dUMP (R02099, EC 2.7.1.21). Catalysed by thymidine kinase: tdk (HPPSJP_1080).
Deoxyuridine <=> Uracil. Deoxyuridine + Orthophosphate <=> Uracil + 2-Deoxy-D-ribose 1-phosphate (R02484, EC 2.4.2.2). Catalysed by pyrimidine-nucleoside phosphorylase: pdp.
Thymidine => dTMP. ATP + Thymidine <=> ADP + dTMP (R01567, EC 2.7.1.21). Catalysed by thymidine kinase: tdk.
Thymidine <=> Thymine + 2-Deoxy-D-ribose 1-phosphate. Thymidine + Orthophosphate <=> Thymine + 2-Deoxy-D-ribose 1-phosphate (R01570, EC 2.4.2.2). Catalysed by pyrimidine-nucleoside phosphorylase: pdp.
Cytosine <=> Cytidine. Cytidine + Orthophosphate <=> Cytosine + alpha-D-Ribose 1-phosphate (R02296, EC 2.4.2.2). Catalysed by pyrimidine-nucleoside phosphorylase: pdp.
Cytidine => CMP. ATP + Cytidine <=> ADP + CMP (R00513, EC 2.7.1.48). Catalysed by uridine kinase: HPPSJP_2730.
Cytidine => CMP. UTP + Cytidine <=> UDP + CMP (R00516). Catalysed by uridine kinase: HPPSJP_2730.
CMP <=> CDP. ATP + CMP <=> ADP + CDP (R00512, EC 2.7.4.25). Catalysed by CMP/dCMP kinase: cmk (HPPSJP_0840).
CDP => dCDP. dCDP + Thioredoxin disulfide + H2O <=> Thioredoxin + CDP (R02024, EC 1.17.4.1). Catalysed by ribonucleoside-diphosphate reductase alpha chain: HPPSJP_2830; ribonucleoside-diphosphate reductase beta chain: nrdF.
Deoxycytidine => dCMP. ATP + Deoxycytidine <=> ADP + dCMP (R01666, EC 2.7.1.74). Catalysed by deoxyadenosine/deoxycytidine kinase: HPPSJP_4180, HPPSJP_4200.
dCMP <=> dCDP. ATP + dCMP <=> ADP + dCDP (R01665, EC 2.7.4.25). Catalysed by CMP/dCMP kinase: cmk.
Deoxycytidine => Deoxyuridine. Deoxycytidine + H2O <=> Deoxyuridine + Ammonia (R02485, EC 3.5.4.5). Catalysed by cytidine deaminase: HPPSJP_1060.
Cytidine => CMP. GTP + Cytidine <=> GDP + CMP (R00517, EC 2.7.1.48). Catalysed by uridine kinase: HPPSJP_2730.
Cytidine => CMP. dATP + Cytidine <=> dADP + CMP (R01548). Catalysed by uridine kinase: HPPSJP_2730.
Cytidine => Uridine. Cytidine + H2O <=> Uridine + Ammonia (R01878, EC 3.5.4.5). Catalysed by cytidine deaminase: HPPSJP_1060.
Cytidine => CMP. dGTP + Cytidine <=> dGDP + CMP (R02091). Catalysed by uridine kinase: HPPSJP_2730.
Cytidine => CMP. dCTP + Cytidine <=> dCDP + CMP (R02371). Catalysed by uridine kinase: HPPSJP_2730.
Cytidine => CMP. dUTP + Cytidine <=> dUDP + CMP (R02372). Catalysed by uridine kinase: HPPSJP_2730.
2',3'-Cyclic UMP => 3'-UMP. 2',3'-Cyclic UMP + H2O <=> 3'-UMP (R03538, EC 3.1.4.16). Catalysed by 2',3'-cyclic-nucleotide 2'-phosphodiesterase: HPPSJP_0960.
2',3'-Cyclic CMP => 3'-CMP. 2',3'-Cyclic CMP + H2O <=> 3'-CMP (R03929, EC 3.1.4.16). Catalysed by 2',3'-cyclic-nucleotide 2'-phosphodiesterase: HPPSJP_0960.
